EMBL GEMs Rickettsia felis URRWXCal2 URRWXCal2 California 2: Inorganic Ion Transport and Metabolism
Organism: Rickettsia felis URRWXCal2 URRWXCal2 California 2
24 reactions and 10 genes.
The model file names no subsystems; reactions are grouped by the subsystem or pathway that their identifiers have in BiGG, VMH, KEGG or MetaCyc, so a group may be only a fragment of its pathway.

1. Calcium / sodium antiporter (1:1)
   Calcium [cytosol] + Sodium [periplasm] ⇌ Sodium [cytosol] + Calcium [periplasm]

2. Chloride transport out via proton antiport (2:1) (periplasm)
   H+ [cytosol] + 2 Chloride [periplasm] → 2 Chloride [cytosol] + H+ [periplasm]

3. Copper transport in via permease (no H+)
   Cu2+ [periplasm] → Cu2+ [cytosol]

4. Fe-enterobactin transport via ABC system (periplasm), EC 3.6.3.34
   ATP [cytosol] + H2O [cytosol] + Fe-enterobactin [periplasm] → ADP [cytosol] + Fe-enterobactin [cytosol] + H+ [cytosol] + Phosphate [cytosol]

5. Fe-enterobactin reduction (Fe(III)-unloading)
   FADH2 + 2 Fe-enterobactin → 2 Enterochelin + FAD + 2 Fe2+ + 2 H+  (cytosol)

6. Iron (Fe+2) transport out via proton antiport (periplasm)
   Fe2+ [cytosol] + H+ [periplasm] → H+ [cytosol] + Fe2+ [periplasm]
   Genes: WP_039595224.1

7. Iron (II) transport via ABC system (periplasm)
   ATP [cytosol] + H2O [cytosol] + Fe2+ [periplasm] → ADP [cytosol] + Fe2+ [cytosol] + H+ [cytosol] + Phosphate [cytosol]
   Genes: WP_011271637.1

8. Enterochelin transport (secretion periplasm)
   Enterochelin [periplasm] + H+ [periplasm] → H+ [cytosol] + Enterochelin [extracellular space]
   Genes: WP_011271303.1

9. Potassium transport out via proton antiport (periplasm)
   Potassium [cytosol] + H+ [periplasm] → H+ [cytosol] + Potassium [periplasm]
   Genes: WP_011271583.1

10. Magnesium (+2) transport in via diffusion
   Magnesium [periplasm] → Magnesium [cytosol]
   Genes: WP_011270768.1

11. Magnesium (Mg+2) ABC transporter (ubtake, periplasm), EC 3.6.3.2
   ATP [cytosol] + H2O [cytosol] + Magnesium [periplasm] → ADP [cytosol] + H+ [cytosol] + Magnesium [cytosol] + Phosphate [cytosol]
   Genes: WP_011271274.1

12. Manganese (Mn+2) transport out via proton antiport (periplasm)
   Mn2+ [cytosol] + H+ [periplasm] → H+ [cytosol] + Mn2+ [periplasm]
   Genes: WP_039595224.1

13. Sodium proton antiporter (H:NA is 2) (periplasm)
   Sodium [cytosol] + 2 H+ [periplasm] → 2 H+ [cytosol] + Sodium [periplasm]
   Genes: WP_081427839.1

14. Ammonia reversible transport (periplasm)
   Ammonium [periplasm] ⇌ Ammonium [cytosol]
   Genes: none (spontaneous)

15. Nitrate transport in via nitrite antiport (periplasm)
   Nitrite [cytosol] + Nitrate [periplasm] → Nitrate [cytosol] + Nitrite [periplasm]

16. Sulfate transport via ABC system (periplasm), EC 3.6.3.25
   ATP [cytosol] + H2O [cytosol] + Sulfate [periplasm] → ADP [cytosol] + H+ [cytosol] + Phosphate [cytosol] + Sulfate [cytosol]

17. Cadmium (Cd+2) transport out via proton antiport (periplasm)
   Cadmium [cytosol] + H+ [periplasm] → H+ [cytosol] + Cadmium [periplasm]
   Genes: WP_039595224.1

18. Cadmium (+2) transport in via permease (no H+)
   Cadmium [periplasm] → Cadmium [cytosol]

19. Cobalt (Co+2) transport out via proton antiport (periplasm)
   Co2+ [cytosol] + H+ [periplasm] → H+ [cytosol] + Co2+ [periplasm]
   Genes: WP_039595224.1

20. Cobalt transport in via permease (no H+)
   Co2+ [periplasm] → Co2+ [cytosol]
   Genes: WP_011270768.1

21. Nickle (Ni+2) transport out via proton antiport (periplasm)
   Nickel [cytosol] + H+ [periplasm] → H+ [cytosol] + Nickel [periplasm]
   Genes: WP_039595224.1

22. Nickel (+2) transport in via permease (no H+)
   Nickel [periplasm] → Nickel [cytosol]
   Genes: WP_011270768.1

23. Zinc (Zn+2) transport out via proton antiport (periplasm)
   Zinc [cytosol] + H+ [periplasm] → H+ [cytosol] + Zinc [periplasm]
   Genes: WP_039595224.1

24. Zinc (Zn+2) transport via ABC system (periplasm), EC 3.6.3.5
   ATP [cytosol] + H2O [cytosol] + Zinc [periplasm] → ADP [cytosol] + H+ [cytosol] + Phosphate [cytosol] + Zinc [cytosol]
   Genes: WP_011270375.1 and WP_011270750.1 and WP_011271623.1